A KEGG organism pathway
Organism: Mycobacterium heckeshornense (Prokaryotes > Bacteria > Actinomycetota > Mycobacterium)
The steps and any description are KEGG's general ones. This genome's genes are matched to them by orthology.

Reaction sequence 1:
(1) Acetyl-CoA <=> Acetyl phosphate. Acetyl-CoA + Orthophosphate <=> CoA + Acetyl phosphate (R00230, EC 2.3.1.8). Catalysed by phosphate acetyltransferase: pta (JMUB5695_04290).
(2) Acetyl phosphate <=> Acetate. ATP + Acetate <=> ADP + Acetyl phosphate (R00315, EC 2.7.2.1). Catalysed by acetate kinase: ackA (JMUB5695_04289).

Further reactions:
- L-Cysteate => Taurine. L-Cysteate <=> Taurine + CO2 (R01682, EC 4.1.1.15). Catalysed by glutamate decarboxylase: gadB (JMUB5695_03798).
- L-Glutamate => 2-Oxoglutarate. L-Glutamate + NAD+ + H2O <=> 2-Oxoglutarate + Ammonia + NADH + H+ (R00243, EC 1.4.1.2). Catalysed by glutamate dehydrogenase: gdh (JMUB5695_01873).
- Taurine => 5-L-Glutamyl-taurine. (5-L-Glutamyl)-peptide + Taurine <=> Peptide + 5-L-Glutamyl-taurine (R01687, EC 2.3.2.2). Catalysed by gamma-glutamyltranspeptidase / glutathione hydrolase: ggtA (JMUB5695_00609).
- L-Alanine <=> Pyruvate. L-Alanine + NAD+ + H2O <=> Pyruvate + Ammonia + NADH + H+ (R00396, EC 1.4.1.1). Catalysed by alanine dehydrogenase: ald (JMUB5695_03204).
- 3-Sulfino-L-alanine => Hypotaurine. 3-Sulfino-L-alanine <=> Hypotaurine + CO2 (R02466, EC 4.1.1.15). Catalysed by glutamate decarboxylase: gadB.

Name of this pathway: Taurine and hypotaurine metabolism - Mycobacterium heckeshornense
KEGG pathway mhek00430
Class: Metabolism > Metabolism of other amino acids

Modules complete in this genome:
- Phosphate acetyltransferase-acetate kinase pathway, acetyl-CoA => acetate (M00579)
